methylglyoxal degradation I

Organism: Ruegeria pomeroyi DSS-3
Source: RPOM246200Cyc 24.0 (computationally predicted pathway/genome database)

Reaction steps:
1. methylglyoxal + glutathione => (R)-S-lactoylglutathione (EC 4.4.1.5; GLYOXI-RXN)
   enzyme: lactoylglutathione lyase, encoded by SPO_RS06470, SPO_RS04645
2. (R)-S-lactoylglutathione + H2O => H+ + glutathione + (R)-lactate (EC 3.1.2.6; GLYOXII-RXN)
   enzyme: hydroxyacylglutathione hydrolase, encoded by SPO_RS16050
3. a ubiquinone + (R)-lactate [in] => a ubiquinol + pyruvate [in] (EC 1.1.5.12; DLACTDEHYDROGFAD-RXN)
   no enzyme is linked to this step in the database

Genes (3): SPO_RS06470, SPO_RS04645, SPO_RS16050

Identifier: PWY-5386
Pathway class: Methylglyoxal Detoxification
Linked pathways: pyruvate -> pyruvate decarboxylation to acetyl CoA
Evidence: computational
